A KEGG organism pathway
Organism: Aerophototrophica crusticola (Prokaryotes > Bacteria > Alphaproteobacteria > Aerophototrophica)
Projected from a reference pathway through KEGG orthologs, so not all of it need apply to this organism.
Only part of this genome's gene assignments is listed here.

## Reaction sequence 1 (genes listed for only part of it)
1) Acetyl-CoA + Oxaloacetate <=> Citrate. Citrate + CoA <=> Acetyl-CoA + H2O + Oxaloacetate (R00351, EC 2.3.3.1). Catalysed by citrate synthase: gltA (HHL28_06485).
2) Citrate <=> cis-Aconitate. Reaction R01325.
3) cis-Aconitate <=> Isocitrate. Reaction R01900.
4) Isocitrate => Glyoxylate. Isocitrate <=> Succinate + Glyoxylate (R00479, EC 4.1.3.1). Catalysed by isocitrate/methylisocitrate lyase: aceA (HHL28_13770).
5) Acetyl-CoA + Glyoxylate => (S)-Malate. Reaction R00472 or R00473 then R10612.
6) (S)-Malate <=> Oxaloacetate. (S)-Malate + NAD+ <=> Oxaloacetate + NADH + H+ (R00342, EC 1.1.1.37). Catalysed by malate dehydrogenase: mdh (HHL28_01245).

## Further reactions
  Acetyl-CoA => Acetoacetyl-CoA. 2 Acetyl-CoA <=> CoA + Acetoacetyl-CoA (R00238, EC 2.3.1.9). Catalysed by acetyl-CoA C-acetyltransferase: HHL28_02575, HHL28_12310.
  Acetoacetyl-CoA => (R)-3-Hydroxybutanoyl-CoA. (R)-3-Hydroxybutanoyl-CoA + NADP+ <=> Acetoacetyl-CoA + NADPH + H+ (R01977, EC 1.1.1.36). Catalysed by acetoacetyl-CoA reductase: phbB (HHL28_12315).
  (2S)-Ethylmalonyl-CoA <=> (2R)-Ethylmalonyl-CoA (R09979, EC 5.1.99.1). Catalysed by methylmalonyl-CoA/ethylmalonyl-CoA epimerase: mce (HHL28_06335).
  (S)-Methylmalonyl-CoA => (R)-Methylmalonyl-CoA. (R)-Methylmalonyl-CoA <=> (S)-Methylmalonyl-CoA (R02765, EC 5.1.99.1). Catalysed by methylmalonyl-CoA/ethylmalonyl-CoA epimerase: mce.
  2-Phosphoglycolate => Glycolate. 2-Phosphoglycolate + H2O <=> Glycolate + Orthophosphate (R01334, EC 3.1.3.18). Catalysed by phosphoglycolate phosphatase: HHL28_08855.
  Glycolate + Oxygen <=> Glyoxylate + Hydrogen peroxide (R00475, EC 1.1.3.15). Catalysed by glycolate dehydrogenase FAD-binding subunit: glcE (HHL28_13525); glycolate dehydrogenase iron-sulfur subunit: glcF (HHL28_13515).
  Glycine => Ammonia. Glycine + Tetrahydrofolate + NAD+ <=> 5,10-Methylenetetrahydrofolate + Ammonia + CO2 + NADH + H+ (R01221, EC 1.4.1.27). Catalysed by dihydrolipoyl dehydrogenase: lpdA (HHL28_07000); glycine cleavage system T protein (aminomethyltransferase): gcvT (HHL28_02675); glycine cleavage system H protein: gcvH (HHL28_02680).
  Formate <=> CO2. Formate + NAD+ <=> H+ + CO2 + NADH (R00519, EC 1.17.1.9). Catalysed by formate dehydrogenase beta subunit: HHL28_01520.
  Glycolate => Glyoxylate. Glycolate + Acceptor <=> Glyoxylate + Reduced acceptor (R00476, EC 1.1.99.14). Catalysed by glycolate dehydrogenase FAD-binding subunit: glcE; glycolate dehydrogenase iron-sulfur subunit: glcF.
  4-Hydroxy-2-oxoglutarate <=> Pyruvate + Glyoxylate (R00470, EC 4.1.3.42). Catalysed by 2-dehydro-3-deoxyphosphogluconate aldolase / (4S)-4-hydroxy-2-oxoglutarate aldolase: eda (HHL28_01900).
  N-Formylderivatives => Formate. 10-Formyltetrahydrofolate + H2O <=> Formate + Tetrahydrofolate (R00944, EC 3.5.1.10). Catalysed by formyltetrahydrofolate deformylase: purU (HHL28_07105).
  N-Formylderivatives => Formate. L-Formylkynurenine + H2O <=> Formate + L-Kynurenine (R01959, EC 3.5.1.9). Catalysed by arylformamidase: kynB (HHL28_16910).

Name of this pathway: Glyoxylate and dicarboxylate metabolism - Aerophototrophica crusticola
KEGG pathway acru00630
Class: Metabolism > Carbohydrate metabolism
